Fatty acid biosynthesis in Marinobacterium stanieri

Class: Lipid metabolism. Proteins placed by automatic annotation (unreviewed entries).

Member: enoyl-[acyl-carrier-protein] reductase (NADH) (EC 1.3.1.9). Genes: SAMN05421647_112124 (A0A1N6X4Y3)
  a 2,3-saturated acyl-[ACP] + NAD(+) = a (2E)-enoyl-[ACP] + NADH + H(+) [RHEA:10240]
Member: enoyl-[acyl-carrier-protein] reductase (NADH) (EC 1.3.1.9); trans-2-enoyl-CoA reductase (NAD(+)) (EC 1.3.1.44). Genes: fabV (SAMN05421647_10733, A0A1N6UHK6)
  a 2,3-saturated acyl-[ACP] + NAD(+) = a (2E)-enoyl-[ACP] + NADH + H(+) [RHEA:10240]
  a 2,3-saturated acyl-CoA + NAD(+) = a (2E)-enoyl-CoA + NADH + H(+) [RHEA:18177]
Member: 3-hydroxyacyl-[acyl-carrier-protein] dehydratase (EC 4.2.1.59); trans-2-decenoyl-[acyl-carrier-protein] isomerase (EC 5.3.3.14). Genes: fabA (SAMN05421647_10993, A0A1N6VSK9)
  a (3R)-hydroxyacyl-[ACP] = a (2E)-enoyl-[ACP] + H2O [RHEA:13097]
  (3R)-hydroxydecanoyl-[ACP] = (2E)-decenoyl-[ACP] + H2O [RHEA:41860]
  (2E)-decenoyl-[ACP] = (3Z)-decenoyl-[ACP] [RHEA:23568]
Member: 3-oxoacyl-[acyl-carrier-protein] reductase (EC 1.1.1.100). Genes: SAMN05421647_103206 (A0A1N6RA68)
  a (3R)-hydroxyacyl-[ACP] + NADP(+) = a 3-oxoacyl-[ACP] + NADPH + H(+) [RHEA:17397]
Member: beta-ketoacyl-[acyl-carrier-protein] synthase I (EC 2.3.1.41). Genes: SAMN05421647_10994 (A0A1N6VSX5)
  a fatty acyl-[ACP] + malonyl-[ACP] + H(+) = a 3-oxoacyl-[ACP] + holo-[ACP] + CO2 [RHEA:22836]
  (3Z)-decenoyl-[ACP] + malonyl-[ACP] + H(+) = 3-oxo-(5Z)-dodecenoyl-[ACP] + holo-[ACP] + CO2 [RHEA:54940]
Member: beta-ketoacyl-[acyl-carrier-protein] synthase I (EC 2.3.1.41); beta-ketoacyl-[acyl-carrier-protein] synthase II (EC 2.3.1.179). Genes: SAMN05421647_103204 (A0A1N6RA86)
  a fatty acyl-[ACP] + malonyl-[ACP] + H(+) = a 3-oxoacyl-[ACP] + holo-[ACP] + CO2 [RHEA:22836]
  (9Z)-hexadecenoyl-[ACP] + malonyl-[ACP] + H(+) = 3-oxo-(11Z)-octadecenoyl-[ACP] + holo-[ACP] + CO2 [RHEA:55040]
Other members. Genes: acpP (SAMN05421647_103205, A0A1N6RAQ7), SAMN05421647_103481 (A0A1N6RRH5), acpP (SAMN05421647_103491, A0A1N6RS74), SAMN05421647_104307 (A0A1N6SJW3)
